Organism: Selaginella moellendorffii
Source: MapMan bin assignment (PLAZA 5.0)

Genes assigned to this bin (1):
- SMO169G0298

MapMan bin: Protein modification > phosphorylation > protein kinase (Haspin)
Identifier: 18.4.11
Parent bin: Protein modification > phosphorylation
